Arginine and proline metabolism - Jatrophihabitans telluris
KEGG pathway jtl00330
Organism: Jatrophihabitans telluris (Prokaryotes > Bacteria > Actinomycetota > Jatrophihabitans)
Derived from the reference map by orthology, which does not show that the pathway is active here.
Only part of this genome's gene assignments is listed here.
Class: Metabolism > Amino acid metabolism

Proline biosynthesis, glutamate => proline (module M00015, complete in this genome)
(1) L-Glutamate => L-Glutamyl 5-phosphate. ATP + L-Glutamate <=> ADP + L-Glutamyl 5-phosphate (R00239, EC 2.7.2.11). Catalysed by glutamate 5-kinase: proB (M6D93_06690).
(2) L-Glutamyl 5-phosphate => L-Glutamate 5-semialdehyde. Reaction R03313.
(3) L-Glutamate 5-semialdehyde <=> (S)-1-Pyrroline-5-carboxylate. L-Glutamate 5-semialdehyde <=> (S)-1-Pyrroline-5-carboxylate + H2O (R03314). Non-enzymatic.
(4) (S)-1-Pyrroline-5-carboxylate <=> L-Proline. L-Proline + NADP+ <=> (S)-1-Pyrroline-5-carboxylate + NADPH + H+ (R01251, EC 1.5.1.2). Catalysed by pyrroline-5-carboxylate reductase: proC (M6D93_02410).

Further reactions
Agmatine => Putrescine. Agmatine + H2O <=> Putrescine + Urea (R01157, EC 3.5.3.11). Catalysed by agmatinase: speB (M6D93_08510).
gamma-L-Glutamylputrescine => gamma-Glutamyl-gamma-aminobutyraldehyde. gamma-L-Glutamylputrescine + H2O + Oxygen <=> gamma-Glutamyl-gamma-aminobutyraldehyde + Ammonia + Hydrogen peroxide (R07415, EC 1.4.3.-). Catalysed by gamma-glutamylputrescine oxidase: M6D93_15500.
(S)-1-Pyrroline-5-carboxylate <=> L-Proline. L-Proline + NAD+ <=> (S)-1-Pyrroline-5-carboxylate + NADH + H+ (R01248, EC 1.5.1.2). Catalysed by pyrroline-5-carboxylate reductase: proC.
L-Glutamate 5-semialdehyde => L-Glutamate. L-Glutamate 5-semialdehyde + NADP+ + H2O <=> L-Glutamate + NADPH + H+ (R13148, EC 1.2.1.88). Catalysed by 1-pyrroline-5-carboxylate dehydrogenase: pruA (M6D93_06025).
N-Methylhydantoin <=> N-Carbamoylsarcosine. ATP + N-Methylhydantoin + 2 H2O <=> ADP + Orthophosphate + N-Carbamoylsarcosine (R03187, EC 3.5.2.14). Catalysed by N-methylhydantoinase B: M6D93_08815.
L-Glutamate 5-semialdehyde => L-Glutamate. L-Glutamate 5-semialdehyde + NAD+ + H2O <=> L-Glutamate + NADH + H+ (R00245, EC 1.2.1.88). Catalysed by 1-pyrroline-5-carboxylate dehydrogenase: pruA.
(S)-1-Pyrroline-5-carboxylate => L-Glutamate. (S)-1-Pyrroline-5-carboxylate + NAD+ + 2 H2O <=> L-Glutamate + NADH + H+ (R00707, EC 1.2.1.88). Catalysed by 1-pyrroline-5-carboxylate dehydrogenase: pruA.
L-1-Pyrroline-3-hydroxy-5-carboxylate => Hydroxyproline. Hydroxyproline + NAD+ <=> L-1-Pyrroline-3-hydroxy-5-carboxylate + NADH + H+ (R03291, EC 1.5.1.2). Catalysed by pyrroline-5-carboxylate reductase: proC.
L-1-Pyrroline-3-hydroxy-5-carboxylate => Hydroxyproline. Hydroxyproline + NADP+ <=> L-1-Pyrroline-3-hydroxy-5-carboxylate + NADPH + H+ (R03293, EC 1.5.1.2). Catalysed by pyrroline-5-carboxylate reductase: proC.
L-4-Hydroxyglutamate semialdehyde => L-erythro-4-Hydroxyglutamate. L-erythro-4-Hydroxyglutamate + NADH + H+ <=> L-4-Hydroxyglutamate semialdehyde + NAD+ + H2O (R05051, EC 1.2.1.88). Catalysed by 1-pyrroline-5-carboxylate dehydrogenase: pruA.
L-1-Pyrroline-3-hydroxy-5-carboxylate => L-erythro-4-Hydroxyglutamate. L-1-Pyrroline-3-hydroxy-5-carboxylate + NAD+ + 2 H2O <=> L-erythro-4-Hydroxyglutamate + NADH + H+ (R04444, EC 1.2.1.88). Catalysed by 1-pyrroline-5-carboxylate dehydrogenase: pruA.
L-1-Pyrroline-3-hydroxy-5-carboxylate => L-erythro-4-Hydroxyglutamate. L-1-Pyrroline-3-hydroxy-5-carboxylate + NADP+ + 2 H2O <=> L-erythro-4-Hydroxyglutamate + NADPH + H+ (R04445, EC 1.2.1.88). Catalysed by 1-pyrroline-5-carboxylate dehydrogenase: pruA.
Peptide => L-Proline. Peptide + H2O <=> L-Proline + Peptide (R00135, EC 3.4.11.5). Catalysed by proline iminopeptidase: pip (M6D93_07170).

Other genes on the map
speB (M6D93_07515): guanidinobutyrase / D-arginase [K25365; EC 3.5.3.7, 3.5.3.10]
speB (M6D93_11655): guanidinobutyrase / D-arginase [K25365; EC 3.5.3.7, 3.5.3.10]

Modules complete in this genome
Proline biosynthesis, glutamate => proline (M00015)
